MapMan bin: Protein modification > acetylation > NatB N-terminal acetylase complex > catalytic component NAA20
Species: Helianthus annuus
Database: MapMan bin assignment (PLAZA 5.0)
Identifier: 18.2.2.1
Parent bin: Protein modification > acetylation > NatB N-terminal acetylase complex

Genes assigned to this bin (1):
- HanXRQChr04g0118891
